One subsystem of EMBL GEMs Croceicoccus mobilis Ery22, a genome-scale metabolic model of Croceicoccus mobilis Ery22: 20 reactions and 25 genes.
The model file names no subsystems; reactions are grouped by the subsystem or pathway that their identifiers have in BiGG, VMH, KEGG or MetaCyc, so a group may be only a fragment of its pathway.

reaction | equation | compartment | EC | gene rule | PMID
3-deoxy-D-arabino-heptulosonate 7-phosphate synthetase | D-Erythrose 4-phosphate + H2O + Phosphoenolpyruvate → 2-Dehydro-3-deoxy-D-arabino-heptonate 7-phosphate + Phosphate | cytosol | 2.5.1.54 | WP_082922211.1 | -
3-dehydroquinate synthase | 2-Dehydro-3-deoxy-D-arabino-heptonate 7-phosphate → 3-Dehydroquinate + Phosphate | cytosol | 4.2.3.4 | WP_066768680.1 | -
3-dehydroquinate dehydratase, irreversible | 3-Dehydroquinate → 3-Dehydroshikimate + H2O | cytosol | 4.2.1.10 | WP_066775420.1 or WP_066775726.1 | -
Shikimate dehydrogenase | 3-Dehydroshikimate + H+ + NADPH ⇌ NADP+ + Shikimate | cytosol | 1.1.1.282 | WP_066773328.1 or WP_082922544.1 | -
Shikimate kinase | ATP + Shikimate → ADP + H+ + Shikimate 5-phosphate | cytosol | 2.7.1.71 | WP_066769154.1 | -
3-phosphoshikimate 1-carboxyvinyltransferase | Phosphoenolpyruvate + Shikimate 5-phosphate ⇌ 5-O-(1-Carboxyvinyl)-3-phosphoshikimate + Phosphate | cytosol | 2.5.1.19 | WP_082922069.1 | -
Chorismate synthase | 5-O-(1-Carboxyvinyl)-3-phosphoshikimate → Chorismate + Phosphate | cytosol | 4.2.3.5 | WP_066774001.1 | -
Anthranilate synthase | Chorismate + L-Glutamine → Anthranilate + L-Glutamate + H+ + Pyruvate | cytosol | 4.1.3.27 | WP_066770213.1 and WP_066770217.1 | -
Anthranilate phosphoribosyltransferase | Anthranilate + 5-Phospho-alpha-D-ribose 1-diphosphate → Diphosphate + N-(5-Phospho-D-ribosyl)anthranilate | cytosol | 2.4.2.18 | WP_066770220.1 | -
Phosphoribosylanthranilate isomerase (irreversible) | N-(5-Phospho-D-ribosyl)anthranilate → 1-(2-Carboxyphenylamino)-1-deoxy-D-ribulose 5-phosphate | cytosol | 5.3.1.24 | WP_066776346.1 | -
Indole-3-glycerol-phosphate synthase | 1-(2-Carboxyphenylamino)-1-deoxy-D-ribulose 5-phosphate + H+ → C'-(3-Indolyl)-glycerol 3-phosphate + CO2 + H2O | cytosol | 4.1.1.48 | WP_066770222.1 | -
Tryptophan synthase (indoleglycerol phosphate) | C'-(3-Indolyl)-glycerol 3-phosphate + L-Serine → Glyceraldehyde 3-phosphate + H2O + L-Tryptophan | cytosol | 4.2.1.20 | WP_066776348.1 and WP_066776353.1 | -
Tryptophan synthase (indoleglycerol phosphate) | C'-(3-Indolyl)-glycerol 3-phosphate → Glyceraldehyde 3-phosphate + Indole | cytosol | 4.2.1.20 | WP_066776353.1 | -
Tryptophan synthase (indole) | Indole + L-Serine → H2O + L-Tryptophan | cytosol | 4.2.1.20 | WP_066776348.1 | -
Phenylalanine transaminase | 2-Oxoglutarate + L-Phenylalanine ⇌ L-Glutamate + Phenylpyruvate | cytosol | 2.6.1.9 | WP_066769294.1 or WP_066772138.1 or WP_066774477.1 or WP_066774599.1 or WP_066774758.1 or WP_082922416.1 | -
Tyrosine transaminase | 2-Oxoglutarate + L-Tyrosine ⇌ 3-(4-Hydroxyphenyl)pyruvate + L-Glutamate | cytosol | 2.6.1.1, 2.6.1.5, 2.6.1.57 | WP_066769294.1 or WP_066772138.1 or WP_066774477.1 or WP_066774599.1 or WP_066774758.1 or WP_082922416.1 | -
Indolepyruvate ferredoxin oxidoreductase (phenylpyvurate) | CoA + Phenylpyruvate + Ferredoxin (oxidized form 4:2) ⇌ CO2 + H+ + Phenylacetyl-CoA + Ferredoxin (reduced form 4:2) | cytosol | - | - | -
Chorismate mutase | Chorismate → Prephenate | cytosol | 5.4.99.5 | WP_066777279.1 or WP_082922268.1 | -
Prephenate dehydrogenase | NAD+ + Prephenate → 3-(4-Hydroxyphenyl)pyruvate + CO2 + NADH | cytosol | 1.3.1.12 | WP_066774479.1 or WP_066777279.1 or WP_082922069.1 | -
Prephenate dehydratase | H+ + Prephenate → CO2 + H2O + Phenylpyruvate | cytosol | 4.2.1.91 | WP_082922268.1 | -

Subsystem: Tyrosine, Tryptophan, and Phenylalanine Metabolism